2819369.3 (emmamglass/ProbioticsAndWomensHealth): Tryptophan metabolism
Organism: Capnocytophaga bilenii
3 reactions and 3 genes.
The model file names no subsystems; reactions are grouped by the subsystem or pathway that their identifiers have in BiGG, VMH, KEGG or MetaCyc, so a group may be only a fragment of its pathway.
Gene identifiers with a prefix, such as lagg:B0E33_10030, appear to be sequence matches in KEGG and can belong to other species.

- Indole-3-acetamide + H2O -> Indoleacetate + NH3 in the cytosol. Indole Acetamide Hydrolase (EC 3.5.1.4), encoded by lagg:B0E33_10030.
- 2-Oxoadipate + NAD + CoA <-> Glutaryl-CoA + NADH + CO2 in the cytosol. 2-Oxoadipate Dehydrogenase Complex (EC 1.2.4.2, 1.8.1.4, 2.3.1.61), encoded by clk:CGC53_02660.
- o-Aminomuconate + H2O -> 4-Oxalocrotonate + NH3 in the cytosol. 2-Aminomuconate Aminohydrolase (EC 3.5.99.5), encoded by pmex:H4W19_03330.

Genes: lagg:B0E33_10030, clk:CGC53_02660, pmex:H4W19_03330